Pyruvate fermentation to lactate in Alkalicoccus saliphilus

Class: Fermentation. Proteins placed by automatic annotation (unreviewed entries).

Sub-pathway: (S)-lactate from pyruvate
Step 1 of 1: L-lactate dehydrogenase (EC 1.1.1.27). Genes: ldh (C6Y45_00915, A0A2T4UAS1)
  (S)-lactate + NAD(+) = pyruvate + NADH + H(+) [RHEA:23444]
